IgSF CAM signaling - Labrus mixtus (cuckoo wrasse)
KEGG pathway lmix04517
Organism: Labrus mixtus (cuckoo wrasse) (Eukaryotes > Animals > Fishes > other Teleostei)
Projected from a reference pathway through KEGG orthologs, so not all of it need apply to this organism.

Interactions and regulation (reference wiring, genes placed by orthology):
Key: -> activation, -| inhibition, => induced expression, =| repressed expression, --- binding, -+- dissociation, ..> indirect effect, -/- lost interaction, ... state change.
nrcama/132972738 [NRCAM] --- nrcama/132972738 [NRCAM]
nrcama/132972738 [NRCAM] -> ank2b; ezrb/ezra; 132978553 [KCNQ3]
ank2b --- sptbn5 group (sptbn5, sptan1, sptbn2, 132975697 [SPTBN1_4_5], 132993527 [SPTBN1_4_5])
ezrb/ezra --- actb2/actb1/132974857 [ACTB_G1]
f11r.1/132976061 [F11R] --- f11r.1/132976061 [F11R]
f11r.1/132976061 [F11R] -> afdna/132993639 [AF6]; rapgef2b/132988017 [RAPGEF6]; the complex of pard3ab/132994061 [PARD3] + pard6a/pard6b/pard6gb + prkci; tjp2a/132973855 [TJP2]
rapgef2b/132988017 [RAPGEF6] -> rap1aa/132978174 [RAP1A]/132956761 [RAP1B]
afdna/132993639 [AF6] -> rap1aa/132978174 [RAP1A]/132956761 [RAP1B]
nfasca/nfascb --- nrcama/132972738 [NRCAM]
cntn1b/cntn1a --- nrcama/132972738 [NRCAM]
gldn --- nrcama/132972738 [NRCAM]
ntn1b group (ntn1b, ntn2, ntn5, ntn1a) --- dcc
dcc -> ptk2aa/132984226 [PTK2]; nck1b; pak1; plcg1/132968389 [PLCG1]/132973138 [PLCG2]
ptk2aa/132984226 [PTK2] -> fynb group (fynb, fyna, src, 132978216 [SRC])
fynb group -> rhoab group (rhoab, 132977904 [RHOA], 132978232 [RHOA], 132989168 [RHOA], 132989239 [RHOA], 132989240 [RHOA])
plcg1/132968389 [PLCG1]/132973138 [PLCG2] -> D-myo-Inositol 1,4,5-trisphosphate
pak1 -> cdc42l group (cdc42l, 132977093 [CDC42], 132989780 [CDC42], 132991130 [CDC42]); 132955827 [RAC1]/132995477 [RAC1]
nck1b -> cdc42l group; 132955827 [RAC1]/132995477 [RAC1]
ntn1b group --- the complex of unc5db group (unc5db, unc5b, unc5a, unc5da, unc5cb, 132974677 [UNC5]) + dcc
the complex of unc5db group + dcc -> ptpn11b/ptpn11a
src/132978216 [SRC] -> the complex of unc5db group + dcc (phosphorylation)
ptk2aa/132984226 [PTK2] -> the complex of unc5db group + dcc (phosphorylation)
itga5 group (itga5, 132977078 [ITGA5], 132953898 [ITGB3], 132955488 [ITGB3]) --- f11r.1/132976061 [F11R]
zmp:0000001082/itgb2 --- f11r.1/132976061 [F11R]
jam2a group (jam2a, jam2b, jam3a, 132988748 [JAM3]) --- jam2a/jam2b
jam2a/jam2b -> the complex of pard3ab/132994061 [PARD3] + pard6a/pard6b/pard6gb + prkci; tjp2a/132973855 [TJP2]
itga4 group (itga4, itgb1a, 132979543 [ITGB1], 132984217 [ITGB1]) --- jam2a/jam2b
jam2a group --- jam3a/132988748 [JAM3]
jam3a/132988748 [JAM3] -> the complex of pard3ab/132994061 [PARD3] + pard6a/pard6b/pard6gb + prkci; tjp2a/132973855 [TJP2]
vsig8b/cxadr/vsig8a --- jam3a/132988748 [JAM3]
itgb2/132955392 [ITGAM] --- jam3a/132988748 [JAM3]
l1cama/132989589 [L1CAM] --- l1cama/132989589 [L1CAM]
l1cama/132989589 [L1CAM] -> kdr; fgfr1a/132968614 [FGFR1]; nrp1a/132979540 [NRP1]; ank2b; ezrb/ezra
cntn1b/cntn1a --- l1cama/132989589 [L1CAM]
gldn --- nfasca/nfascb
nfasca/nfascb -> ank2b; ezrb/ezra; scn8ab/scn8aa
slit1a/slit1b/slit2 --- robo1 group (robo1, robo2, 132988295 [ROBO1], 132988296 [ROBO2])
robo1 group -> abl1
robo1 group -| akt3a group (akt3a, akt2, akt3b, akt1, 132988595 [AKT])
abl1 -| ctnnb1/132990854 [CTNNB1] (phosphorylation)
ctnnb1/132990854 [CTNNB1] --- cdh2/132958474 [CDH2]
akt3a group -| gsk3ba (phosphorylation)
gsk3ba -| ctnnb1/132990854 [CTNNB1] (phosphorylation)
robo3 -> robo1 group
itgb2 --- jam3a/132988748 [JAM3]
itga5 group --- jam3a/132988748 [JAM3]
igsf5b/igsf5a --- igsf5b/igsf5a
igsf5b/igsf5a -> magi1b/132989402 [AIP3]
jam3a/132988748 [JAM3] --- vsig8b/cxadr/vsig8a
vsig8b/cxadr/vsig8a -> 132958201 [MPDZ]/si:dkey-92j12.5; magi1b/132989402 [AIP3]; 132988017 [RAPGEF6]
magi1b/132989402 [AIP3] -> rap1aa/132978174 [RAP1A]/132956761 [RAP1B]
132988017 [RAPGEF6] -> rap1aa/132978174 [RAP1A]/132956761 [RAP1B]
vsig8b/cxadr/vsig8a --- vsig8b/cxadr/vsig8a
nrcama/132972738 [NRCAM] --- nfasca/nfascb
the complex of cntnap1 + cntn1b/cntn1a --- nfasca/nfascb
slit2 --- robo2/132988296 [ROBO2]
robo2/132988296 [ROBO2] -| nck1b
nck1b -> the complex of waslb/wasla + pak4 group (pak4, pak1, pak2b, pak5, 132985439 [PAK6], 132993239 [PAK6], 132992876 [PAK2], 132987809 [PAK3])
the complex of waslb/wasla + pak4 group -> actb2/actb1/132974857 [ACTB_G1]
nphs1 -> nck1b
esamb/esama --- esamb/esama
esamb/esama -> magi1b/132989402 [AIP3]
clmpb/clmpa --- clmpb/clmpa
cntn1b/cntn1a --- cntn1b/cntn1a
cntn1b/cntn1a -> epb41l2 group (epb41l2, 132977035 [EPB41L1_2_3], 132979426 [EPB41L1_2_3], si:dkey-178k16.1, 132994298 [EPB41L1_2_3]); fynb/fyna
epb41l2 group --- sptan1/sptbn2
nfasca/nfascb --- cntn1b/cntn1a
l1cama/132989589 [L1CAM] --- cntn1b/cntn1a
nrcama/132972738 [NRCAM] --- cntn1b/cntn1a
ptprz1b/ptprz1a --- cntn1b/cntn1a
cntnap1 -> cntn1b/cntn1a
slit2 --- the complex of robo1/132988295 [ROBO1] + robo4
the complex of robo1/132988295 [ROBO1] + robo4 -> unc5db group; cdc42l group; git1
unc5db group -| kdr
git1 -| arf6a/arf6b
arf6a/arf6b -> 132955827 [RAC1]/132995477 [RAC1]
cdc42l group -> 132954245 [BAIAP2]/132961633 [BAIAP2]/zgc:158689
132954245 [BAIAP2]/132961633 [BAIAP2]/zgc:158689 -> actb2/actb1/132974857 [ACTB_G1] (indirect effect)
ptprdb group (ptprdb, ptprsa, 132958404 [PTPRD], 132958564 [PTPRF], 132978539 [PTPRF], 132979004 [PTPRS]) --- ptprdb group
ptprdb group -> ppfia3 group (ppfia3, ppfia2, ppfia4, ppfia1, 132955949 [PPFIA]); the complex of caskin1 + caska/132959499 [CASK]; triob/132991017 [TRIO]
ppfia3 group -> rims1b/132975911 [RIMS1]; git1; 132977268 [GRIP]
triob/132991017 [TRIO] -> rhoab group; 132955827 [RAC1]/132995477 [RAC1]
lrrc4ba/132955368 [LRRC4B] --- ptprdb group
lrrc4ca/lrrc4cb --- 132958564 [PTPRF]/132978539 [PTPRF]
nphs1 --- nphs1
nphs1 -> cd2ap; the complex of pard3ab/132994061 [PARD3] + pard6a/pard6b/pard6gb + prkci
nck1b -> waslb/wasla (indirect effect)
waslb/wasla -> arpc4 group (arpc4, arpc3, arpc1a, arpc1b, arpc2, 132977649 [ARPC4], zgc:86896, 132959383 [ACTR3], 132987131 [ACTR3], 132953940 [ACTR2], zgc:101810, 132975592 [ACTR2]) (indirect effect)
arpc4 group -> actb2/actb1/132974857 [ACTB_G1]
cd2ap -> nphs2 (indirect effect)
nphs2 -> trpc6b/trpc6a; actb2/actb1/132974857 [ACTB_G1]
magi1b/magi2a/132989402 [AIP3] -> actb2/actb1/132974857 [ACTB_G1]
ntrk3b/132967154 [NTRK3] --- ptprsa/132979004 [PTPRS]
ptprsa/132979004 [PTPRS] -> ctnnb1/132990854 [CTNNB1] (dephosphorylation)
ctnnb1/132990854 [CTNNB1] --- si:dkey-30c15.12/132975945 [CDH1]
slitrk5 group (slitrk5, slitrk5b, slitrk6, slitrk2, 132959610 [SLITRK1]) --- ptprsa/132979004 [PTPRS]
il1rapl2/il1rapl1a/132959501 [IL1RAPL] --- ptprdb/132958404 [PTPRD]
ptprdb/132958404 [PTPRD] -> mtss1/132984232 [MTSS1]
132980923 [IL1RAP] --- ptprdb/132958404 [PTPRD]
nlgn2a group (nlgn2a, nlgn4xa, nlgn3a, nlgn3b, nlgn2b, 132971965 [NLGN], 132987292 [NLGN]) --- ptprdb/132958404 [PTPRD]
mpz --- mpz
mpz -> pmp22a/pmp22b; mbpa/132984346 [MBP]/132984347 [MBP]
132977904 [RHOA] group (rhoab, 132977904 [RHOA], 132978232 [RHOA], 132989168 [RHOA], 132989239 [RHOA], 132989240 [RHOA], 132955827 [RAC1], 132995477 [RAC1]) -> ptk2aa/132984226 [PTK2]; bcar1; mylk5 group (mylk5, mylk4b, mylk4a, mylka, 132956014 [MYLK]) (indirect effect)
132977904 [RHOA] group -> ezrb group (ezrb, ezra, 132982442 [MSN], 132988275 [MSN], 132959671 [RDX], 132986843 [RDX]); actn1/actn4
actn1/actn4 --- actb2/actb1/132974857 [ACTB_G1]
ezrb group --- actb2/actb1/132974857 [ACTB_G1]
prkcaa group (prkcaa, prkcab, prkcg, 132954137 [PRKCB], 132988452 [PRKCB]) -> mapk11 group (mapk11, mapk12b, mapk12a, mapk14b, mapk14a, mapk13, zgc:171775); mapk8b group (mapk8b, mapk8a, mapk9, mapk10); mapk1/mapk3 (indirect effect)
slitrk3a group (slitrk3a, slitrk2, 132959610 [SLITRK1], 132993260 [SLITRK3]) --- ptprdb/132958404 [PTPRD]
nectin3a group (nectin3a, nectin3b, nectin1b, nectin1a, nectin4a, nectin4b, si:ch211-214p13.3, 132986822 [NECTIN1], 132986824 [NECTIN1]) --- nectin1b group (nectin1b, nectin1a, si:ch211-214p13.3, 132986822 [NECTIN1], 132986824 [NECTIN1])
nectin1b group -> afdna/132993639 [AF6]
afdna/132993639 [AF6] -> lmo7b/lmo7a; ssx2ipa/132964474 [SSX2IP]/si:ch211-286b5.4; actn1/actn4; 132975986 [SORBS1]; 132954973 [VCL]/132975235 [VCL]; cdc42l group
ssx2ipa/132964474 [SSX2IP]/si:ch211-286b5.4 -> actb2/actb1/132974857 [ACTB_G1]
lmo7b/lmo7a -> actb2/actb1/132974857 [ACTB_G1]
actn1/actn4 -> actb2/actb1/132974857 [ACTB_G1]
cdc42l group -> iqgap1 (indirect effect)
rap1aa/132978174 [RAP1A]/132956761 [RAP1B] -> iqgap1 (indirect effect)
132975986 [SORBS1] -> actb2/actb1/132974857 [ACTB_G1]
132954973 [VCL]/132975235 [VCL] -> actb2/actb1/132974857 [ACTB_G1]
nectin3a/nectin3b/132983041 [NECTIN2] --- 132983041 [NECTIN2]
132983041 [NECTIN2] -> afdna/132993639 [AF6]
fynb/fyna/lck -> prkcq; inpp5d (phosphorylation)
inpp5d -> 132974253 [DOK2] (indirect effect)
132974253 [DOK2] -> rasa1a (indirect effect)
nectin3b group (nectin3a, nectin3b, nectin1b, nectin1a, nectin4a, nectin4b, si:ch211-214p13.3, 132986822 [NECTIN1], 132986824 [NECTIN1], 132983041 [NECTIN2]) --- nectin3a/nectin3b
nectin3a/nectin3b -> afdna/132993639 [AF6]
nectin1a group (nectin1b, nectin1a, nectin4a, nectin4b, si:ch211-214p13.3, 132986822 [NECTIN1], 132986824 [NECTIN1]) --- nectin4a/nectin4b
nectin4a/nectin4b -> afdna/132993639 [AF6]
cadm4 group (cadm4, cadm1b, cadm1a, cadm2a, cadm3, nectin1b, nectin1a, 132980698 [CADM2], si:ch211-214p13.3, 132986822 [NECTIN1], 132986824 [NECTIN1]) --- cadm3
cadm3 -> caska/132959499 [CASK]; mpp3a group (mpp3a, pals2b, 132955202 [MPP3], 132983903 [MPP6]); epb41l2 group
mpp3a group -> actb2/actb1/132974857 [ACTB_G1] (indirect effect)
caska/132959499 [CASK] -> actb2/actb1/132974857 [ACTB_G1] (indirect effect)
epb41l2 group -> actb2/actb1/132974857 [ACTB_G1] (indirect effect)
cadm1b group (cadm1b, cadm1a, cadm2a, nectin3a, nectin3b, cadm3, 132980698 [CADM2]) --- cadm1b/cadm1a
cadm1b/cadm1a -> caska/132959499 [CASK]; mpp3a group; epb41l2 group
si:cabz01074946.1 group (si:cabz01074946.1, 132959335 [CD84], 132982217 [CD84], 132982263 [CD84], 132982270 [CD84]) --- si:cabz01074946.1 group
si:cabz01074946.1 group -> si:ch73-264p11.1; ptpn6/ptpn11b/ptpn11a; inpp5d; 132972661 [CSK]/132979398 [CSK]
si:ch73-264p11.1 -> fynb/fyna
fynb/fyna -> plcg1/132968389 [PLCG1]/132973138 [PLCG2] (phosphorylation)
plcg1/132968389 [PLCG1]/132973138 [PLCG2] -> Calcium cation (indirect effect)
plcg1/132968389 [PLCG1]/132973138 [PLCG2] -> mapk1/mapk3 (indirect effect)
132988581 [CRTAM] --- cadm1b/cadm1a
grb2b -> lcp2b/lcp2a
grb2b -> pik3r3b group (pik3r3b, pik3r2, pik3r1, pik3cb, pik3cd, 132967002 [PIK3R1_2_3], 132974836 [PIK3R1_2_3], 132978878 [PIK3R1_2_3], 132958066 [PIK3CA_B_D], 132971128 [PIK3CA_B_D], 132978836 [PIK3CA_B_D]) (indirect effect)
pik3r3b group -> akt3a group (indirect effect)
akt3a group -| foxo1a/132988890 [FOXO1] (phosphorylation)
lcp2b/lcp2a -> vav2 (indirect effect)
vav2 -> plcg1/132968389 [PLCG1]/132973138 [PLCG2] (indirect effect)
grb2b -> inpp5d
inpp5d -| map2k1/map2k2a/map2k2b; pik3r3b group; traf6 (indirect effect)
pik3r3b group -> pdpk1b (indirect effect)
pdpk1b -> akt3a group (indirect effect)

Genes:
mylk5 (132954742): (RefSeq) myosin light chain kinase, smooth muscle isoform X1 [K00907; EC 2.7.11.18]
132956014: myosin light chain kinase, smooth muscle-like [K00907; EC 2.7.11.18]
mylk4b (132968803): (RefSeq) myosin light chain kinase 2, skeletal/cardiac muscle isoform X1 [K00907; EC 2.7.11.18]
mylk4a (132979211): (RefSeq) myosin light chain kinase 2, skeletal/cardiac muscle isoform X1 [K00907; EC 2.7.11.18]
mylka (132987196): (RefSeq) myosin light chain kinase, smooth muscle [K00907; EC 2.7.11.18]
132958066: phosphatidylinositol 4,5-bisphosphate 3-kinase catalytic subunit alpha isoform-like isoform X1 [K00922; EC 2.7.1.153]
132971128: phosphatidylinositol 4,5-bisphosphate 3-kinase catalytic subunit alpha isoform-like [K00922; EC 2.7.1.153]
132978836: phosphatidylinositol 4,5-bisphosphate 3-kinase catalytic subunit alpha isoform [K00922; EC 2.7.1.153]
pik3cb (132979779): (RefSeq) phosphatidylinositol 4,5-bisphosphate 3-kinase catalytic subunit beta isoform isoform X1 [K00922; EC 2.7.1.153]
pik3cd (132989459): (RefSeq) phosphatidylinositol 4,5-bisphosphate 3-kinase catalytic subunit delta isoform isoform X1 [K00922; EC 2.7.1.153]
132968389: 1-phosphatidylinositol 4,5-bisphosphate phosphodiesterase gamma-1-like isoform X1 [K01116; EC 3.1.4.11]
plcg1 (132989594): (RefSeq) 1-phosphatidylinositol 4,5-bisphosphate phosphodiesterase gamma-1 isoform X1 [K01116; EC 3.1.4.11]
ctnnb1 (132984302): catenin beta 1 [K02105]
132990854: catenin beta 1 [K02105]
132967002: phosphoinositide-3-kinase regulatory subunit alpha/beta/delta [K02649]
pik3r3b (132972075): phosphoinositide-3-kinase regulatory subunit alpha/beta/delta [K02649]
132974836: phosphoinositide-3-kinase regulatory subunit alpha/beta/delta [K02649]
132978878: phosphoinositide-3-kinase regulatory subunit alpha/beta/delta [K02649]
pik3r2 (132978962): phosphoinositide-3-kinase regulatory subunit alpha/beta/delta [K02649]
pik3r1 (132992074): phosphoinositide-3-kinase regulatory subunit alpha/beta/delta [K02649]
prkcaa (132994299): (RefSeq) protein kinase C, alpha, a isoform X1 [K02677; EC 2.7.11.13]
prkcab (132995676): (RefSeq) protein kinase C alpha type isoform X1 [K02677; EC 2.7.11.13]
gsk3ba (132986819): (RefSeq) glycogen synthase kinase-3 beta isoform X1 [K03083; EC 2.7.11.26]
inpp5d (132957192): (RefSeq) phosphatidylinositol 3,4,5-trisphosphate 5-phosphatase 1 isoform X1 [K03084; EC 3.1.3.86]
traf6 (132993650): (RefSeq) TNF receptor-associated factor 6 isoform X1 [K03175; EC 2.3.2.27]
132958041: fibrinogen alpha chain-like [K03903]
fga (132967164): (RefSeq) fibrinogen alpha chain [K03903]
fgb (132967169): (RefSeq) fibrinogen beta chain [K03904]
fgg (132988728): (RefSeq) fibrinogen gamma chain [K03905]
pard3ab (132979549): partitioning defective protein 3 [K04237]
132994061: partitioning defective protein 3 [K04237]
rasa1a (132974101): Ras GTPase-activating protein 1 [K04352]
132978174: Ras-related protein Rap-1A [K04353]
rap1aa (132989883): Ras-related protein Rap-1A [K04353]
132968614: fibroblast growth factor receptor 1-A-like [K04362; EC 2.7.10.1]
fgfr1a (132973930): (RefSeq) fibroblast growth factor receptor 1-A isoform X1 [K04362; EC 2.7.10.1]
grb2b (132995358): growth factor receptor-bound protein 2 [K04364]
map2k1 (132972542): (RefSeq) dual specificity mitogen-activated protein kinase kinase 1 isoform X1 [K04368; EC 2.7.12.2]
map2k2a (132961619): (RefSeq) dual specificity mitogen-activated protein kinase kinase 2a [K04369; EC 2.7.12.2]
map2k2b (132979029): (RefSeq) dual specificity mitogen-activated protein kinase kinase 2b [K04369; EC 2.7.12.2]
mapk1 (132974309): (RefSeq) mitogen-activated protein kinase 1 [K04371; EC 2.7.11.24]
mapk3 (132995770): (RefSeq) mitogen-activated protein kinase 3 [K04371; EC 2.7.11.24]
132955827: ras-related C3 botulinum toxin substrate 1 [K04392]
132995477: ras-related C3 botulinum toxin substrate 1-like [K04392]
132977093: cell division control protein 42 homolog isoform X1 [K04393]
cdc42l (132983087): (RefSeq) cell division cycle 42, like [K04393]
132989780: cell division control protein 42 homolog isoform X1 [K04393]
132991130: cell division control protein 42 homolog [K04393]
pak1 (132980843): (RefSeq) serine/threonine-protein kinase PAK 1 isoform X1 [K04409; EC 2.7.11.1]
pak2b (132958855): (RefSeq) serine/threonine-protein kinase PAK 2b [K04410; EC 2.7.11.1]
132992876: serine/threonine-protein kinase PAK 2-like [K04410; EC 2.7.11.1]
mapk8b (132955886): (RefSeq) mitogen-activated protein kinase 8 isoform X1 [K04440; EC 2.7.11.24]
mapk8a (132975264): (RefSeq) mitogen-activated protein kinase 8 isoform X1 [K04440; EC 2.7.11.24]
mapk9 (132981812): (RefSeq) mitogen-activated protein kinase 9 [K04440; EC 2.7.11.24]
mapk10 (132992007): (RefSeq) mitogen-activated protein kinase 10 isoform X1 [K04440; EC 2.7.11.24]
mapk11 (132956133): (RefSeq) mitogen-activated protein kinase 11 isoform X1 [K04441; EC 2.7.11.24]
mapk12b (132956595): (RefSeq) mitogen-activated protein kinase 12b [K04441; EC 2.7.11.24]
mapk12a (132973279): (RefSeq) mitogen-activated protein kinase 12 [K04441; EC 2.7.11.24]
mapk14b (132977467): (RefSeq) mitogen-activated protein kinase 14B isoform X1 [K04441; EC 2.7.11.24]
mapk14a (132989171): (RefSeq) mitogen-activated protein kinase 14A isoform X1 [K04441; EC 2.7.11.24]
mapk13 (132989298): (RefSeq) mitogen-activated protein kinase 13 [K04441; EC 2.7.11.24]
zgc:171775 (132990356): (RefSeq) STKc_p38 domain-containing protein [K04441; EC 2.7.11.24]
akt3a (132975501): (RefSeq) RAC-gamma serine/threonine-protein kinase [K04456; EC 2.7.11.1]
akt2 (132980004): (RefSeq) RAC-beta serine/threonine-protein kinase [K04456; EC 2.7.11.1]
akt3b (132982539): (RefSeq) RAC-gamma serine/threonine-protein kinase [K04456; EC 2.7.11.1]
132988595: RAC-beta serine/threonine-protein kinase-like isoform X1 [K04456; EC 2.7.11.1]
akt1 (132992740): (RefSeq) RAC-alpha serine/threonine-protein kinase [K04456; EC 2.7.11.1]
132977904: rho-related GTP-binding protein RhoA-B-like [K04513]
132978232: rho-related GTP-binding protein RhoA-D-like [K04513]
132989168: rho-related GTP-binding protein RhoA-C-like [K04513]
132989239: rho-related GTP-binding protein RhoA-D [K04513]
132989240: rho-related GTP-binding protein RhoA-C-like [K04513]
rhoab (132990376): (RefSeq) rho-related GTP-binding protein RhoA-B [K04513]
appa (132959652): amyloid beta A4 protein [K04520]
appb (132986782): amyloid beta A4 protein [K04520]
132980923: interleukin 1 receptor accessory protein [K04723]
scn8ab (132977791): voltage-gated sodium channel type VIII alpha [K04840]
scn8aa (132989224): voltage-gated sodium channel type VIII alpha [K04840]
kcna1b (132956515): potassium voltage-gated channel Shaker-related subfamily A member 1 [K04874]
132972721: potassium voltage-gated channel Shaker-related subfamily A member 1 [K04874]
132978239: potassium voltage-gated channel Shaker-related subfamily A member 2 [K04875]
kcna2b (132989734): potassium voltage-gated channel Shaker-related subfamily A member 2 [K04875]
kcna4 (132995405): potassium voltage-gated channel Shaker-related subfamily A member 4 [K04877]
132956686: shaker-related potassium channel tsha2-like [K04879]
132972720: shaker-related potassium channel tsha2-like [K04879]
132978553: potassium voltage-gated channel KQT-like subfamily member 3 [K04928]
trpc6b (132980750): transient receptor potential cation channel subfamily C member 6 [K04969]
trpc6a (132987893): transient receptor potential cation channel subfamily C member 6 [K04969]
kdr (132955865): (RefSeq) vascular endothelial growth factor receptor 2 isoform X1 [K05098; EC 2.7.10.1]
132967154: NT-3 growth factor receptor-like isoform X1 [K05101; EC 2.7.10.1]
ntrk3b (132979542): (RefSeq) NT-3 growth factor receptor [K05101; EC 2.7.10.1]
132959501: interleukin 1 receptor accessory protein-like [K05170]
il1rapl2 (132982338): interleukin 1 receptor accessory protein-like [K05170]
il1rapl1a (132986726): interleukin 1 receptor accessory protein-like [K05170]
132980320: uncharacterized protein LOC132980320 [K05413]
132954245: BAI1-associated protein 2 [K05627]
132961633: BAI1-associated protein 2 [K05627]
zgc:158689 (132983890): BAI1-associated protein 2 [K05627]
magi2a (132956116): atrophin-1 interacting protein 1 [K05629]
magi1b (132977597): atrophin-1 interacting protein 3 (BAI1-associated protein 1) [K05631]
132989402: atrophin-1 interacting protein 3 (BAI1-associated protein 1) [K05631]
si:dkey-30c15.12 (132972382): cadherin 1, type 1, E-cadherin [K05689]
132975945: cadherin 1, type 1, E-cadherin [K05689]
actb2 (132954601): (RefSeq) actin, cytoplasmic 2 [K05692]
132974857: actin, non-muscle 6.2 [K05692]
actb1 (132988076): (RefSeq) actin, cytoplasmic 1 [K05692]
132958564: receptor-type tyrosine-protein phosphatase F-like [K05695; EC 3.1.3.48]
132978539: receptor-type tyrosine-protein phosphatase F [K05695; EC 3.1.3.48]
ptpn6 (132983038): (RefSeq) tyrosine-protein phosphatase non-receptor type 6 [K05697; EC 3.1.3.48]
actn1 (132961627): (RefSeq) alpha-actinin-1 isoform X1 [K05699]
actn4 (132980862): (RefSeq) alpha-actinin-4 isoform X1 [K05699]
132954973: vinculin isoform X1 [K05700]
132975235: vinculin-like isoform X1 [K05700]
afdna (132984703): afadin [K05702]
132993639: afadin [K05702]
fynb (132984464): (RefSeq) tyrosine-protein kinase fynb isoform X1 [K05703; EC 2.7.10.2]
fyna (132993067): (RefSeq) tyrosine-protein kinase fyna [K05703; EC 2.7.10.2]
132978216: LOW QUALITY PROTEIN: proto-oncogene tyrosine-protein kinase Src-like [K05704; EC 2.7.10.2]
src (132990041): (RefSeq) proto-oncogene tyrosine-protein kinase Src isoform X1 [K05704; EC 2.7.10.2]
zmp:0000001082 (132981749): (RefSeq) integrin alpha-D [K05718]
132979543: integrin beta-1-like isoform X1 [K05719]
132984217: integrin beta-1-like [K05719]
itgb1a (132994064): (RefSeq) integrin beta-1a isoform X1 [K05719]
132984226: focal adhesion kinase 1-like [K05725; EC 2.7.10.2]
ptk2aa (132991658): (RefSeq) protein tyrosine kinase 2aa isoform X1 [K05725; EC 2.7.10.2]
bcar1 (132972290): breast cancer anti-estrogen resistance 1 [K05726]
132972661: tyrosine-protein kinase CSK-like [K05728; EC 2.7.10.4]
132979398: tyrosine-protein kinase CSK [K05728; EC 2.7.10.4]
vav2 (132992014): guanine nucleotide exchange factor VAV2 isoform X1 [K05730]
132987809: serine/threonine-protein kinase PAK 3 isoform X1 [K05733; EC 2.7.11.1]
pak4 (132980868): (RefSeq) serine/threonine-protein kinase PAK 4 [K05734; EC 2.7.11.1]
132985439: serine/threonine-protein kinase PAK 6-like [K05735; EC 2.7.11.1]
132993239: serine/threonine-protein kinase PAK 6 [K05735; EC 2.7.11.1]
pak5 (132985186): (RefSeq) serine/threonine-protein kinase PAK 5 isoform X1 [K05736; EC 2.7.11.1]
git1 (132979990): G protein-coupled receptor kinase interactor 1 [K05737]
132977649: actin related protein 2/3 complex, subunit 4 [K05755]
arpc4 (132977730): actin related protein 2/3 complex, subunit 4 [K05755]
arpc3 (132991842): actin related protein 2/3 complex, subunit 3 [K05756]
arpc1a (132988168): actin related protein 2/3 complex, subunit 1A/1B [K05757]
arpc1b (132988179): actin related protein 2/3 complex, subunit 1A/1B [K05757]
zgc:86896 (132995635): actin related protein 2/3 complex, subunit 1A/1B [K05757]
arpc2 (132959452): actin related protein 2/3 complex, subunit 2 [K05758]
132959671: radixin-like [K05762]
132986843: radixin isoform X1 [K05762]
132982442: moesin-like isoform X1 [K05763]
132988275: moesin-like isoform X1 [K05763]
lyn (132978698): (RefSeq) tyrosine-protein kinase Lyn isoform X1 [K05854; EC 2.7.10.2]
lck (132992951): (RefSeq) tyrosine-protein kinase Lck [K05856; EC 2.7.10.2]
132973138: 1-phosphatidylinositol 4,5-bisphosphate phosphodiesterase gamma-2-like isoform X1 [K05859; EC 3.1.4.11]
prkci (132979348): (RefSeq) protein kinase C iota type [K06069; EC 2.7.11.13]
nectin1b (132980756): poliovirus receptor-related protein 1 [K06081]
si:ch211-214p13.3 (132986821): poliovirus receptor-related protein 1 [K06081]
132986822: poliovirus receptor-related protein 1 [K06081]
132986824: poliovirus receptor-related protein 1 [K06081]
nectin1a (132987887): poliovirus receptor-related protein 1 [K06081]
lmo7b (132972980): F-box protein 20 [K06084]
lmo7a (132986673): F-box protein 20 [K06084]
132964474: synovial sarcoma, X breakpoint 2 interacting protein [K06085]
ssx2ipa (132979290): synovial sarcoma, X breakpoint 2 interacting protein [K06085]
si:ch211-286b5.4 (132983746): synovial sarcoma, X breakpoint 2 interacting protein [K06085]
132975986: sorbin and SH3 domain containing protein 1 [K06086]
132976061: junctional adhesion molecule 1 [K06089]
f11r.1 (132988892): junctional adhesion molecule 1 [K06089]
pard6a (132971447): partitioning defective protein 6 [K06093]
pard6b (132990364): partitioning defective protein 6 [K06093]
pard6gb (132991051): partitioning defective protein 6 [K06093]
132958201: multiple PDZ domain protein [K06095]
si:dkey-92j12.5 (132992198): multiple PDZ domain protein [K06095]
132973855: tight junction protein 2 [K06098]
tjp2a (132992293): tight junction protein 2 [K06098]
132959499: peripheral plasma membrane protein CASK-like isoform X1 [K06103; EC 2.7.11.1]
caska (132986919): (RefSeq) peripheral plasma membrane protein CASK isoform X1 [K06103; EC 2.7.11.1]
sptan1 (132991748): spectrin alpha, non-erythrocytic (fodrin) [K06114]
132975697: spectrin beta chain, non-erythrocytic 1 isoform X1 [K06115]
sptbn5 (132992990): spectrin beta chain, non-erythrocytic 5 [K06115]
132993527: spectrin beta chain, non-erythrocytic 1-like isoform X1 [K06115]
pdpk1b (132955428): (RefSeq) 3-phosphoinositide dependent protein kinase 1b [K06276; EC 2.7.11.1]
132959573: T-cell surface antigen CD2-like [K06449]
132972747: T-cell surface antigen CD2-like [K06449]
132955392: integrin alpha-M-like [K06461]
itgb2 (132970493): (RefSeq) integrin beta-2 [K06464]
itga4 (132986635): (RefSeq) integrin alpha-4 [K06483]
132977078: integrin alpha-5-like [K06484]
itga5 (132989962): (RefSeq) integrin alpha-5 [K06484]
132959487: neural cell adhesion molecule [K06491]
ncam1b (132980507): neural cell adhesion molecule [K06491]
ncam3 (132983198): neural cell adhesion molecule [K06491]
ncam1a (132988818): neural cell adhesion molecule [K06491]
132953898: integrin beta-3-like [K06493]
132955488: integrin beta-3-like isoform X1 [K06493]
si:cabz01074946.1 (132958361): CD84 antigen [K06511]
132959335: CD84 antigen [K06511]
132982217: CD84 antigen [K06511]
132982263: CD84 antigen [K06511]
132982270: CD84 antigen [K06511]
132983041: poliovirus receptor-related protein 2 [K06531]
132989589: L1 cell adhesion molecule [K06550]
l1cama (132990347): L1 cell adhesion molecule [K06550]
nectin3a (132980671): poliovirus receptor-related protein 3 [K06592]
nectin3b (132988247): poliovirus receptor-related protein 3 [K06592]
nectin4a (132958383): poliovirus receptor-related 4 [K06593]
nectin4b (132979494): poliovirus receptor-related 4 [K06593]
abl1 (132991789): (RefSeq) tyrosine-protein kinase ABL1 isoform X1 [K06619; EC 2.7.10.2]
132979540: neuropilin 1 [K06724]
nrp1a (132994576): neuropilin 1 [K06724]
jam2a (132959506): junctional adhesion molecule 2 [K06735]
jam2b (132986750): junctional adhesion molecule 2 [K06735]
132958474: cadherin 2, type 1, N-cadherin [K06736]
cdh2 (132979184): cadherin 2, type 1, N-cadherin [K06736]
robo1 (132980675): roundabout, axon guidance receptor 1 [K06753]
132988295: roundabout, axon guidance receptor 1 [K06753]
robo2 (132980677): (RefSeq) roundabout homolog 2 isoform X1 [K06754]
132988296: roundabout homolog 2-like isoform X1 [K06754]
robo3 (132988567): roundabout, axon guidance receptor 3 [K06755]
nrcama (132956169): neuronal cell adhesion molecule [K06756]
132972738: neuronal cell adhesion molecule [K06756]
nfasca (132977135): neurofascin [K06757]
nfascb (132989662): neurofascin [K06757]
cntn1b (132956535): contactin 1 [K06759]
cntn1a (132972740): contactin 1 [K06759]
dcc (132991769): deleted in colorectal carcinoma [K06765]
mpz (132979505): myelin protein zero [K06770]
132958404: receptor-type tyrosine-protein phosphatase delta-like isoform X1 [K06777; EC 3.1.3.48]
ptprdb (132992232): (RefSeq) protein tyrosine phosphatase receptor type Db isoform X1 [K06777; EC 3.1.3.48]
ptprsa (132966299): (RefSeq) receptor-type tyrosine-protein phosphatase S isoform X1 [K06778; EC 3.1.3.48]
132979004: receptor-type tyrosine-protein phosphatase S-like isoform X1 [K06778; EC 3.1.3.48]
cadm3 (132979501): cell adhesion molecule 3 [K06780]
cadm1b (132980509): cell adhesion molecule 1 [K06781]
cadm1a (132988812): cell adhesion molecule 1 [K06781]
132980698: cell adhesion molecule 2 [K06782]
cadm2a (132987921): cell adhesion molecule 2 [K06782]
cadm4 (132983760): cell adhesion molecule 4 [K06783]
robo4 (132988563): roundabout, axon guidance receptor 4 [K06784]
jam3a (132980513): junctional adhesion molecule 3 [K06785]
132988748: junctional adhesion molecule 3 [K06785]
igsf5b (132980220): junctional adhesion molecule 4 [K06786]
igsf5a (132988718): junctional adhesion molecule 4 [K06786]
esamb (132980524): endothelial cell adhesion molecule [K06787]
esama (132988568): endothelial cell adhesion molecule [K06787]
vsig8b (132973882): coxsackievirus and adenovirus receptor [K06788]
cxadr (132988496): coxsackievirus and adenovirus receptor [K06788]
vsig8a (132992503): coxsackievirus and adenovirus receptor [K06788]
clmpb (132980049): adipocyte-specific adhesion molecule [K06789]
clmpa (132988374): adipocyte-specific adhesion molecule [K06789]
slit1a (132975291): slit 1 [K06838]
slit1b (132983042): slit 1 [K06838]
slit2 (132992414): slit 2 [K06839]
ntn1b (132954351): netrin 1 [K06843]
ntn2 (132954993): netrin 1 [K06843]
ntn5 (132958368): netrin 1 [K06843]
ntn1a (132992849): netrin 1 [K06843]
foxo1a (132980686): (RefSeq) forkhead box protein O1-A [K07201]
132988890: forkhead box protein O1-A-like [K07201]
ptpn11b (132990337): (RefSeq) tyrosine-protein phosphatase non-receptor type 11b isoform X1 [K07293; EC 3.1.3.48]
ptpn11a (132991809): (RefSeq) tyrosine-protein phosphatase non-receptor type 11 [K07293; EC 3.1.3.48]
lcp2b (132982462): lymphocyte cytosolic protein 2 [K07361]
lcp2a (132988412): lymphocyte cytosolic protein 2 [K07361]
nck1b (132994241): NCK adaptor protein 1 [K07365]
132959353: tubulin alpha-1A chain-like [K07374]
132959354: tubulin alpha chain-like [K07374]
132959355: tubulin alpha-1A chain-like [K07374]
132959855: tubulin alpha chain-like [K07374]
132987277: tubulin alpha chain-like [K07374]
132987278: tubulin alpha chain [K07374]
132987279: tubulin alpha chain-like [K07374]
tuba5 (132989888): (RefSeq) tubulin alpha 5 [K07374]
132989990: tubulin alpha-1B chain [K07374]
132990087: tubulin alpha chain-like [K07374]
132990088: tubulin alpha chain-like [K07374]
tuba1a (132990089): (RefSeq) tubulin alpha-1A chain [K07374]
132990090: tubulin alpha-1C chain-like [K07374]
tubb4bl (132954019): (RefSeq) tubulin beta-4B chain [K07375]
132972441: tubulin beta-4B chain-like [K07375]
132973803: tubulin beta-1 chain [K07375]
tubb1 (132978168): (RefSeq) tubulin beta-1 chain [K07375]
132979187: tubulin beta-2A chain-like [K07375]
132981700: tubulin beta-1 chain-like [K07375]
132982261: tubulin beta-1 chain-like [K07375]
tubb5 (132983053): (RefSeq) tubulin beta-5 chain [K07375]
zgc:65894 (132983190): (RefSeq) tubulin beta-4B chain [K07375]
132983337: tubulin beta-4B chain-like [K07375]
132985325: tubulin beta-1 chain-like [K07375]
132986794: tubulin beta-1 chain-like [K07375]
132986798: tubulin beta-1 chain-like [K07375]
132990982: tubulin beta chain-like [K07375]
132993807: tubulin beta-4B chain-like [K07375]
tubb6 (132994566): (RefSeq) tubulin, beta 6 class V [K07375]
nlgn2a (132958548): neuroligin [K07378]
nlgn4xa (132959262): neuroligin [K07378]
132971965: neuroligin [K07378]
nlgn3a (132981714): neuroligin [K07378]
132987292: neuroligin [K07378]
nlgn3b (132988228): neuroligin [K07378]
nlgn2b (132988306): neuroligin [K07378]
cntnap1 (132954489): contactin associated protein 1 [K07379]
unc5db (132973767): netrin receptor unc-5 [K07521]
132974677: netrin receptor unc-5 [K07521]
unc5b (132975143): netrin receptor unc-5 [K07521]
unc5a (132982284): netrin receptor unc-5 [K07521]
unc5da (132991923): netrin receptor unc-5 [K07521]
unc5cb (132991962): netrin receptor unc-5 [K07521]
lrrc4ca (132973236): netrin-G1 ligand [K07523]
lrrc4cb (132993156): netrin-G1 ligand [K07523]
132956761: ras-related protein Rap-1b [K07836]
arf6a (132985169): (RefSeq) ADP-ribosylation factor 6a [K07941]
arf6b (132992982): (RefSeq) ADP-ribosylation factor 6b [K07941]
si:ch73-264p11.1 (132994199): SH2 domain-containing protein 1B [K07989]
ezrb (132984851): (RefSeq) ezrin b [K08007]
ezra (132993710): (RefSeq) ezrin a [K08007]
rapgef2b (132981631): Rap guanine nucleotide exchange factor 2 [K08018]
132988017: Rap guanine nucleotide exchange factor 6 [K08020]
ptprz1b (132956784): (RefSeq) receptor-type tyrosine-protein phosphatase zeta [K08114; EC 3.1.3.48]
ptprz1a (132973532): (RefSeq) receptor-type tyrosine-protein phosphatase zeta isoform X1 [K08114; EC 3.1.3.48]
triob (132984259): (RefSeq) triple functional domain protein isoform X1 [K08810; EC 2.7.11.1]
132991017: triple functional domain protein-like isoform X1 [K08810; EC 2.7.11.1]
ank2b (132958496): ankyrin-2 [K09255]
132953907: myosin-11-like isoform X1 [K10352]
132954714: myosin-10 isoform X1 [K10352]
132955017: myosin-10-like [K10352]
myh11a (132984497): (RefSeq) myosin-11a isoform X1 [K10352]
132992756: myosin-9-like [K10352]
132995660: myosin-9-like isoform X1 [K10352]
dynll1 (132974503): dynein light chain LC8-type [K10418]
dynll2a (132980471): dynein light chain LC8-type [K10418]
dynll2b (132987898): dynein light chain LC8-type [K10418]
myl6 (132977779): (RefSeq) myosin light polypeptide 6 [K12751]
zgc:153867 (132990433): (RefSeq) myosin light polypeptide 6 isoform X1 [K12751]
myl9b (132977499): (RefSeq) myosin regulatory light polypeptide 9b [K12755]
myl12.2 (132979327): (RefSeq) myosin, light chain 12, genome duplicate 2 isoform X1 [K12757]
myl12.1 (132994623): (RefSeq) myosin, light chain 12, genome duplicate 1 [K12757]
cd2ap (132984457): (RefSeq) CD2-associated protein [K13738]
132975911: regulating synaptic membrane exocytosis protein 1 [K15291]
rims1b (132981901): regulating synaptic membrane exocytosis protein 1 [K15291]
lrrc4ba (132954197): netrin-G3 ligand [K16360]
132955368: netrin-G3 ligand [K16360]
132988581: cytotoxic and regulatory T-cell molecule [K16361]
gldn (132969172): gliomedin [K16364]
iqgap1 (132978330): (RefSeq) ras GTPase-activating-like protein IQGAP1 isoform X1 [K16848]
132953940: actin-related protein 2-B [K17260]
zgc:101810 (132958311): (RefSeq) actin-related protein 2 [K17260]
132975592: actin-related protein 2-B-like isoform X1 [K17260]
132984346: myelin basic protein-like [K17269]
132984347: myelin basic protein-like isoform X1 [K17269]
mbpa (132991169): (RefSeq) myelin basic protein isoform X1 [K17269]
prkcq (132956408): (RefSeq) protein kinase C theta type [K18052; EC 2.7.11.13]
nphs2 (132967402): (RefSeq) podocin [K18268]
132959383: actin-related protein 3 [K18584]
132987131: actin-related protein 3-like [K18584]
pmp22a (132954012): peripheral myelin protein 22 [K19289]
pmp22b (132955045): peripheral myelin protein 22 [K19289]
132954137: protein kinase C beta type-like [K19662; EC 2.7.11.13]
132988452: protein kinase C beta type isoform X1 [K19662; EC 2.7.11.13]
prkcg (132983832): (RefSeq) protein kinase C gamma type [K19663; EC 2.7.11.13]
mtss1 (132977274): protein MTSS 1 isoform X1 [K20128]
132984232: protein MTSS 1-like isoform X1 [K20128]
132974253: docking protein 2 [K20234]
132977268: glutamate receptor-interacting protein 2-like isoform X1 [K20251]
caskin1 (132995404): caskin-1 isoform X1 [K21952]
waslb (132956673): neural Wiskott-Aldrich syndrome protein [K23612]
wasla (132972974): neural Wiskott-Aldrich syndrome protein [K23612]
sptbn2 (132987796): spectrin beta, non-erythrocytic 2 [K23932]
132977035: band 4.1-like protein 1/2/3 [K23961]
132979426: band 4.1-like protein 1/2/3 [K23961]
epb41l2 (132985127): band 4.1-like protein 1/2/3 [K23961]
si:dkey-178k16.1 (132989500): band 4.1-like protein 1/2/3 [K23961]
132994298: band 4.1-like protein 1/2/3 [K23961]
mpp3a (132954706): MAGUK p55 subfamily member 3 [K24049]
132955202: MAGUK p55 subfamily member 3 [K24049]
nphs1 (132984067): nephrin [K24496]
132959610: SLIT and NTRK-like protein 1 [K25832]
slitrk2 (132982355): SLIT and NTRK-like protein 2 [K25833]
slitrk3a (132980250): SLIT and NTRK-like protein 3 [K25834]
132993260: SLIT and NTRK-like protein 3 [K25834]
slitrk5 (132959557): SLIT and NTRK-like protein 5 [K25836]
slitrk5b (132987474): SLIT and NTRK-like protein 5 [K25836]
slitrk6 (132959386): SLIT and NTRK-like protein 6 [K25837]
ppfia3 (132953892): liprin-alpha [K26226]
132955949: liprin-alpha [K26226]
ppfia2 (132956698): liprin-alpha [K26226]
ppfia4 (132977448): liprin-alpha [K26226]
ppfia1 (132979909): liprin-alpha [K26226]
132983903: MAGUK p55 subfamily member 6 [K28619]
pals2b (132990923): MAGUK p55 subfamily member 6 [K28619]
